Selenocysteinyl-tRNA(Sec) biosynthesis in Cytospora chrysosperma

Class: Aminoacyl-tRNA biosynthesis. Proteins placed by automatic annotation (unreviewed entries).

Other members. Genes: VSDG_07201 (A0A423VK94), VSDG_05838 (A0A423VVZ5)
